Menaquinone biosynthesis in Tribolium castaneum

Class: Quinol/quinone metabolism. Proteins placed by automatic annotation (unreviewed entries).

Other members. Genes: AUGUSTUS-3.0.2_06361 (TcasGA2_TC006361, D6WWC8)
